Organism: Tuber borchii. Proteins placed by automatic annotation (unreviewed entries).

Member: nitrite reductase [NAD(P)H] (EC 1.7.1.4); nitrite reductase (NADH) (EC 1.7.1.15). Genes: nr2 (Q08I85), B9Z19DRAFT_1089697 (A0A2T6ZJS2)
  NH4(+) + 3 NAD(+) + 2 H2O = nitrite + 3 NADH + 5 H(+) [RHEA:24628]
  NH4(+) + 3 NADP(+) + 2 H2O = nitrite + 3 NADPH + 5 H(+) [RHEA:24632]

Pathway: nitrate reduction (assimilation) (nitrogen metabolism) in Tuber borchii.
